sphingosine and sphingosine-1-phosphate metabolism

Organism: Mus musculus
Source: MouseCyc (gene list; steps from MetaCyc)
The source copy stores no step order; order and directions below are inferred from shared metabolites.

Identifier: PWY3DJ-11470
Synonyms: ceramide degradation
Pathway class: Ceramide and Sphingolipid Recycling and Degradation
Expected taxonomic range: Opisthokonta
References: PMID 12531549, 8086039, 15258913, 2187537

Summary (from the reference record of this pathway):
In this pathway, ceramides, the breakdown products of sphingomyelins, are metabolized by ceramidase to generate sphingosine, which has been shown to be produced during the early stages of apoptosis. Sphingosine itself is capable of inducing apoptosis when added exogenously to many cell types [PMID 12531549].

Sphingosine phosphorylation produces sphingosine 1-phosphate (S1P), a sphingolipid that regulates cell migration, survival, differentiation, angiogenesis, and development. S1P has been shown to activate an extracellular signaling pathway mediated through a family of specific G protein-coupled receptors. However, evidence indicates that S1P also mediates effects through a receptor-independent mechanism by functioning as a second messenger within cells.

Intracellular sphingosine 1-phosphate levels are regulated primarily by three highly conserved enzymes: sphingosine kinase (SPHK), which catalyzes the phosphorylation of sphingosine, sphingosine-1-phosphate phosphatase (S1PP), which reverses the former reaction, and sphingosine phosphate lyase (SPL), a PLP-dependent enzyme that catalyzes the essentially irreversible cleavage of S1P at the C2-3 carbon-carbon bond, yielding O-phosphoethanolamine and a long-chain aldehyde [PMID 15258913].

Steps:
1. sphingosine 1-phosphate + H2O => sphingosine + phosphate (RXN3DJ-25)
   follows step 3
2. an N-acylsphingosine + H2O => sphingosine + a fatty acid (EC 3.5.1.23; CERAMIDASE-RXN)
3. sphingosine + ATP <=> H+ + sphingosine 1-phosphate + ADP (EC 2.7.1.91; RXN3DJ-11417)
   follows step 1
4. sphingosine 1-phosphate => (2E)-hexadecenal + O-phosphoethanolamine (EC 4.3.2.-; RXN3DJ-11230)
5. (2E)-hexadecenal + NAD+ + H2O => (2E)-hexadecenoate + NADH + 2 H+ (EC 1.2.1.3; RXN-16656)
6. (2E)-hexadecenoate + coenzyme A + ATP => (2E)-hexadec-2-enoyl-CoA + diphosphate + AMP (EC 6.2.1.3; RXN-19751)
7. (2E)-hexadec-2-enoyl-CoA + NADPH + H+ => palmitoyl-CoA + NADP+ (EC 1.3.1.8; RXN-14194)
8. NADP+ + hexadecanal <=> H+ + NADPH + (2E)-hexadecenal (EC 1.3.1.27; 2-HEXADECENAL-REDUCTASE-RXN)
   follows step 4
9. hexadecanal + NAD+ + H2O => palmitate + NADH + 2 H+ (EC 1.2.1.3; RXN-16655)
10. palmitate + coenzyme A + ATP => palmitoyl-CoA + diphosphate + AMP (EC 6.2.1.3; RXN-9623)

Genes (9): Sphk1, Sphk2, Sgpl1, Sgpp1, Ptgr1, Asah1, Acer1, Asah2, Acer2
